Na+-translocating NADH dehydrogenase in Pseudohongiella spirulinae KCTC 32221

Genome GCF_001444425.1 (Gammaproteobacteria); 7 of 7 orthologous groups present.

- NqrA, Na+-transporting NADH:ubiquinone oxidoreductase, subunit NqrA (COG1726; EC 7.2.1.1): PS2015_RS09345 (WP_058021961.1, 452 aa)
  a ubiquinone + n Na(+)(in) + NADH + H(+) = a ubiquinol + n Na(+)(out) + NAD(+)
- NqrB, Na+-transporting NADH:ubiquinone oxidoreductase, subunit NqrB (COG1805; EC 7.2.1.1): PS2015_RS09340 (WP_058021959.1, 405 aa)
  a ubiquinone + n Na(+)(in) + NADH + H(+) = a ubiquinol + n Na(+)(out) + NAD(+)
- NqrC, Na+-transporting NADH:ubiquinone oxidoreductase, subunit NqrC (COG2869; EC 7.2.1.1): PS2015_RS09335 (WP_058021957.1, 263 aa)
  a ubiquinone + n Na(+)(in) + NADH + H(+) = a ubiquinol + n Na(+)(out) + NAD(+)
- NqrD, Na+-transporting NADH:ubiquinone oxidoreductase, subunit NqrD (COG1347; EC 7.2.1.1): PS2015_RS09330 (WP_058021955.1, 222 aa)
  a ubiquinone + n Na(+)(in) + NADH + H(+) = a ubiquinol + n Na(+)(out) + NAD(+)
- NqrE, Na+-transporting NADH:ubiquinone oxidoreductase, subunit NqrE (COG2209; EC 7.2.1.1): PS2015_RS09325 (WP_058021954.1, 202 aa)
  a ubiquinone + n Na(+)(in) + NADH + H(+) = a ubiquinol + n Na(+)(out) + NAD(+)
- NqrF, Na+-transporting NADH:ubiquinone oxidoreductase, subunit NqrF (COG2871; EC 7.2.1.1): PS2015_RS09320 (WP_058021953.1, 408 aa)
  a ubiquinone + n Na(+)(in) + NADH + H(+) = a ubiquinol + n Na(+)(out) + NAD(+)
- NqrM, Na+-NQR maturation protein NqrM (COG2991): PS2015_RS09310 (WP_058021950.1, 60 aa)
